D-alanine biosynthesis in Corynebacterium diphtheriae NCTC 13129

Class: Amino-acid biosynthesis. Proteins placed by automatic annotation (unreviewed entries).

Sub-pathway: D-alanine from L-alanine
Step 1 of 1: alanine racemase (EC 5.1.1.1). Genes: DIP0568 (Q6NJ45)
  L-alanine = D-alanine [RHEA:20249]
